Methylglyoxal degradation in Polyangium spumosum

Class: Secondary metabolite metabolism. Proteins placed by automatic annotation (unreviewed entries).

Sub-pathway: (R)-lactate from methylglyoxal
Step 1 of 2: lactoylglutathione lyase (EC 4.4.1.5). Genes: gloA (GF068_09150, A0A6N7PTG9)
  (R)-S-lactoylglutathione = methylglyoxal + glutathione [RHEA:19069]
Step 2 of 2: hydroxyacylglutathione hydrolase (EC 3.1.2.6). Genes: gloB (GF068_33890, A0A6N7PYA4)
  an S-(2-hydroxyacyl)glutathione + H2O = a 2-hydroxy carboxylate + glutathione + H(+) [RHEA:21864]
